Photosynthesis > photorespiration > aminotransferase activities > glutamate-glyoxylate transaminase
Schrenkiella parvula, MapMan bin assignment (PLAZA 5.0)

Identifier: 1.3.3.1
Parent bin: Photosynthesis > photorespiration > aminotransferase activities

Genes assigned to this bin (2):
- Sp5g25730
- Sp1g20750
